Pathway: Purine metabolism - Mycoplasma haemocanis
KEGG pathway mhe00230
Organism: Mycoplasma haemocanis (Prokaryotes > Bacteria > Mycoplasmatota > Mycoplasma)
Derived from the reference map by orthology, which does not show that the pathway is active here.
Only part of this genome's gene assignments is listed here.
Class: Metabolism > Nucleotide metabolism

Guanine ribonucleotide biosynthesis, IMP => GDP,GTP (module M00050, partly present):
1) IMP => Xanthosine 5'-phosphate. IMP + NAD+ + H2O <=> Xanthosine 5'-phosphate + NADH + H+ (R01130, EC 1.1.1.205). Catalysed by IMP dehydrogenase: guaB (MHC_00245).
2) Xanthosine 5'-phosphate => GMP. ATP + Xanthosine 5'-phosphate + Ammonia <=> AMP + Diphosphate + GMP (R01230, EC 6.3.5.2). Catalysed by GMP synthase (glutamine-hydrolysing): guaA (MHC_00250). Alternatively: ATP + Xanthosine 5'-phosphate + L-Glutamine + H2O <=> AMP + Diphosphate + GMP + L-Glutamate (R01231, EC 6.3.5.2). Catalysed by GMP synthase (glutamine-hydrolysing): guaA.
3) GMP <=> GDP. ATP + GMP <=> ADP + GDP (R00332, EC 2.7.4.8). Catalysed by guanylate kinase: gmk (MHC_00935).
4) GDP <=> GTP. Reaction R00330.

Adenine ribonucleotide biosynthesis, IMP => ADP,ATP (module M00049, partly present):
1) IMP => N6-(1,2-Dicarboxyethyl)-AMP. GTP + IMP + L-Aspartate <=> GDP + Orthophosphate + N6-(1,2-Dicarboxyethyl)-AMP (R01135, EC 6.3.4.4). Catalysed by adenylosuccinate synthase: purA (MHC_05605).
2) N6-(1,2-Dicarboxyethyl)-AMP => AMP. Reaction R01083.
3) AMP <=> ADP. ATP + AMP <=> 2 ADP (R00127, EC 2.7.4.3). Catalysed by adenylate kinase: adk (MHC_05320).
4) ADP <=> ATP. Reaction R00331.

Further reactions:
* Inosine <=> Hypoxanthine. Inosine + Orthophosphate <=> Hypoxanthine + alpha-D-Ribose 1-phosphate (R01863, EC 2.4.2.1). Catalysed by purine-nucleoside phosphorylase: deoD (MHC_00950).
* Guanosine <=> Guanine. Guanosine + Orthophosphate <=> Guanine + alpha-D-Ribose 1-phosphate (R02147, EC 2.4.2.1). Catalysed by purine-nucleoside phosphorylase: deoD.
* D-Ribose 5-phosphate => 5-Phospho-alpha-D-ribose 1-diphosphate. ATP + D-Ribose 5-phosphate <=> AMP + 5-Phospho-alpha-D-ribose 1-diphosphate (R01049, EC 2.7.6.1). Catalysed by ribose-phosphate pyrophosphokinase: prs (MHC_00060).
* Adenine <=> Deoxyadenosine. Deoxyadenosine + Orthophosphate <=> Adenine + 2-Deoxy-D-ribose 1-phosphate (R02557, EC 2.4.2.1). Catalysed by purine-nucleoside phosphorylase: deoD.
* Deoxyadenosine => dAMP. ATP + Deoxyadenosine <=> ADP + dAMP (R02089, EC 2.7.1.76). Catalysed by deoxyadenosine/deoxycytidine kinase: MHC_02825.
* dAMP <=> dADP. ATP + dAMP <=> ADP + dADP (R01547, EC 2.7.4.3). Catalysed by adenylate kinase: adk.
* Deoxyinosine <=> Hypoxanthine. Deoxyinosine + Orthophosphate <=> Hypoxanthine + 2-Deoxy-D-ribose 1-phosphate (R02748, EC 2.4.2.1). Catalysed by purine-nucleoside phosphorylase: deoD.
* Adenosine <=> Adenine. Adenosine + Orthophosphate <=> Adenine + alpha-D-Ribose 1-phosphate (R01561, EC 2.4.2.1). Catalysed by purine-nucleoside phosphorylase: deoD.
* Xanthosine <=> Xanthine. Xanthosine + Orthophosphate <=> Xanthine + alpha-D-Ribose 1-phosphate (R02297, EC 2.4.2.1). Catalysed by purine-nucleoside phosphorylase: deoD.
* ADP => dADP. dADP + Thioredoxin disulfide + H2O <=> Thioredoxin + ADP (R02017, EC 1.17.4.1). Catalysed by ribonucleoside-diphosphate reductase alpha chain: nrdA (MHC_00395); ribonucleoside-diphosphate reductase beta chain: nrdF (MHC_00385).
* GDP => dGDP. dGDP + Thioredoxin disulfide + H2O <=> GDP + Thioredoxin (R02019, EC 1.17.4.1). Catalysed by ribonucleoside-diphosphate reductase alpha chain: nrdA; ribonucleoside-diphosphate reductase beta chain: nrdF.
* dGMP <=> dGDP. ATP + dGMP <=> ADP + dGDP (R02090, EC 2.7.4.8). Catalysed by guanylate kinase: gmk.
* dZMP => dZDP. dZMP + ATP <=> dZDP + ADP (R12852, EC 2.7.4.8). Catalysed by guanylate kinase: gmk.
* Deoxyguanosine <=> Guanine. Deoxyguanosine + Orthophosphate <=> Guanine + 2-Deoxy-D-ribose 1-phosphate (R01969, EC 2.4.2.1). Catalysed by purine-nucleoside phosphorylase: deoD.
* 2',3'-Cyclic AMP => 3'-AMP. 2',3'-Cyclic AMP + H2O <=> 3'-AMP (R03537, EC 3.1.4.16). Catalysed by 2',3'-cyclic-nucleotide 2'-phosphodiesterase: MHC_00330.
* 2',3'-Cyclic GMP => Guanosine 3'-phosphate. 2',3'-Cyclic GMP + H2O <=> Guanosine 3'-phosphate (R05135, EC 3.1.4.16). Catalysed by 2',3'-cyclic-nucleotide 2'-phosphodiesterase: MHC_00330.

Modules complete in this genome:
* PRPP biosynthesis, ribose-5P => PRPP (M00005)
